A KEGG organism pathway
Organism: Caproicibacterium argilliputei (Prokaryotes > Bacteria > Clostridia > Caproicibacterium)
Genes are placed on KEGG's reference pathway by orthology. The organism may not use every step.
Only part of this genome's gene assignments is listed here.

Reactions:
  2-Oxo-3-hydroxy-4-phosphobutanoate <=> O-Phospho-4-hydroxy-L-threonine. O-Phospho-4-hydroxy-L-threonine + 2-Oxoglutarate <=> 2-Oxo-3-hydroxy-4-phosphobutanoate + L-Glutamate (R05085, EC 2.6.1.52). Catalysed by phosphoserine aminotransferase: serC (PXC00_02460).
  D-Ribose 5-phosphate + D-Glyceraldehyde 3-phosphate + L-Glutamine => Pyridoxal phosphate. D-Ribose 5-phosphate + D-Glyceraldehyde 3-phosphate + L-Glutamine <=> Pyridoxal phosphate + L-Glutamate + 3 H2O + Orthophosphate (R10089, EC 4.3.3.6). Catalysed by pyridoxal 5'-phosphate synthase pdxS subunit: pdxS (PXC00_09210); pyridoxal 5'-phosphate synthase pdxT subunit: pdxT (PXC00_09215).
  O-Phospho-4-hydroxy-L-threonine => 4-Hydroxy-L-threonine. O-Phospho-4-hydroxy-L-threonine + H2O <=> 4-Hydroxy-L-threonine + Orthophosphate (R05086, EC 4.2.3.1). Catalysed by threonine synthase: thrC (PXC00_07190).
  Pyridoxal => Pyridoxal phosphate. ATP + Pyridoxal <=> ADP + Pyridoxal phosphate (R00174, EC 2.7.1.35). Catalysed by pyridoxine kinase: PXC00_02505.
  Pyridoxine => Pyridoxine phosphate. ATP + Pyridoxine <=> ADP + Pyridoxine phosphate (R01909, EC 2.7.1.35). Catalysed by pyridoxine kinase: PXC00_02505.
  Pyridoxamine => Pyridoxamine phosphate. ATP + Pyridoxamine <=> ADP + Pyridoxamine phosphate (R02493, EC 2.7.1.35). Catalysed by pyridoxine kinase: PXC00_02505.

The pathway described above: Vitamin B6 metabolism - Caproicibacterium argilliputei
KEGG pathway carl00750
Class: Metabolism > Metabolism of cofactors and vitamins

Modules complete in this genome:
  Pyridoxal phosphate biosynthesis, R5P + glyceraldehyde-3P + glutamine => pyridoxal-P (M00916)
